Organism: Jezberella montanilacus. Proteins placed by automatic annotation (unreviewed entries).

Sub-pathway: heme O from protoheme
Step 1 of 1: heme o synthase (EC 2.5.1.141). Genes: ctaB (BCM14_1192, A0A2T0XHH3)
  heme b + (2E,6E)-farnesyl diphosphate + H2O = Fe(II)-heme o + diphosphate [RHEA:28070]

Pathway: heme O biosynthesis (porphyrin-containing compound metabolism) in Jezberella montanilacus.
